# Folate biosynthesis - Croceimicrobium hydrocarbonivorans
KEGG pathway chyd00790
Organism: Croceimicrobium hydrocarbonivorans (Prokaryotes > Bacteria > Bacteroidota > Croceimicrobium)
Genes are placed on KEGG's reference pathway by orthology. The organism may not use every step.
Class: Metabolism > Metabolism of cofactors and vitamins

Tetrahydrofolate biosynthesis, GTP => THF (module M00126, complete in this genome)
1) GTP => Formamidopyrimidine nucleoside triphosphate. GTP + H2O <=> Formamidopyrimidine nucleoside triphosphate (R00428, EC 3.5.4.16). Catalysed by GTP cyclohydrolase IA: folE (H4K34_01065), folE (H4K34_03805).
2) Formamidopyrimidine nucleoside triphosphate => 2,5-Diaminopyrimidine nucleoside triphosphate. Formamidopyrimidine nucleoside triphosphate + H2O <=> 2,5-Diaminopyrimidine nucleoside triphosphate + Formate (R05046, EC 3.5.4.16). Catalysed by GTP cyclohydrolase IA: folE.
3) 2,5-Diaminopyrimidine nucleoside triphosphate <=> 2,5-Diamino-6-(5'-triphosphoryl-3',4'-trihydroxy-2'-oxopentyl)-amino-4-oxopyrimidine (R05048, EC 3.5.4.16). Catalysed by GTP cyclohydrolase IA: folE.
4) 2,5-Diamino-6-(5'-triphosphoryl-3',4'-trihydroxy-2'-oxopentyl)-amino-4-oxopyrimidine => 7,8-Dihydroneopterin 3'-triphosphate. 7,8-Dihydroneopterin 3'-triphosphate + H2O <=> 2,5-Diamino-6-(5'-triphosphoryl-3',4'-trihydroxy-2'-oxopentyl)-amino-4-oxopyrimidine (R04639, EC 3.5.4.16). Catalysed by GTP cyclohydrolase IA: folE.
5) 7,8-Dihydroneopterin 3'-triphosphate => Dihydroneopterin phosphate. Reaction R04638. No gene is listed for this step.
6) Dihydroneopterin phosphate => 7,8-Dihydroneopterin. Reaction R04621. No gene is listed for this step.
* Alternative to steps 5-6: 7,8-Dihydroneopterin 3'-triphosphate => 7,8-Dihydroneopterin. 7,8-Dihydroneopterin 3'-triphosphate + 3 H2O <=> 7,8-Dihydroneopterin + 3 Orthophosphate (R04620, EC 3.1.3.1). Catalysed by alkaline phosphatase: H4K34_13640; alkaline phosphatase D: H4K34_17530.
7) 7,8-Dihydroneopterin => 6-(Hydroxymethyl)-7,8-dihydropterin. 7,8-Dihydroneopterin <=> Glycolaldehyde + 6-(Hydroxymethyl)-7,8-dihydropterin (R03504, EC 4.1.2.25). Catalysed by 7,8-dihydroneopterin aldolase/epimerase/oxygenase: folB (H4K34_08365).
8) 6-(Hydroxymethyl)-7,8-dihydropterin => 6-Hydroxymethyl-7,8-dihydropterin diphosphate. ATP + 6-(Hydroxymethyl)-7,8-dihydropterin <=> AMP + 6-Hydroxymethyl-7,8-dihydropterin diphosphate (R03503, EC 2.7.6.3). Catalysed by 2-amino-4-hydroxy-6-hydroxymethyldihydropteridine diphosphokinase: folK (H4K34_11900).
9) From the product of step 7: 6-(Hydroxymethyl)-7,8-dihydropterin => Dihydropteroate. 6-(Hydroxymethyl)-7,8-dihydropterin + 4-Aminobenzoate <=> Dihydropteroate + H2O (R03066, EC 2.5.1.15). Catalysed by dihydropteroate synthase: folP (H4K34_02440).
10) From the product of step 8: 6-Hydroxymethyl-7,8-dihydropterin diphosphate => Dihydropteroate. 6-Hydroxymethyl-7,8-dihydropterin diphosphate + 4-Aminobenzoate <=> Diphosphate + Dihydropteroate (R03067, EC 2.5.1.15). Catalysed by dihydropteroate synthase: folP.
11) Dihydropteroate => Dihydrofolate. ATP + Dihydropteroate + L-Glutamate <=> ADP + Orthophosphate + Dihydrofolate (R02237, EC 6.3.2.12, 6.3.2.17). Catalysed by dihydrofolate synthase / folylpolyglutamate synthase: H4K34_04450.
12) Dihydrofolate <=> Tetrahydrofolate. Tetrahydrofolate + NAD+ <=> Dihydrofolate + NADH + H+ (R00936, EC 1.5.1.3). Catalysed by dihydrofolate reductase: H4K34_11805. Alternatively: Tetrahydrofolate + NADP+ <=> Dihydrofolate + NADPH + H+ (R00939, EC 1.5.1.3). Catalysed by dihydrofolate reductase: H4K34_11805.

PreQ1 biosynthesis, GTP => 7-Aminomethyl-7-deazaguanine (module M00988, partly present)
1) GTP => Formamidopyrimidine nucleoside triphosphate. Reaction R00428 (folE), as in step 1 of module M00126.
2) Formamidopyrimidine nucleoside triphosphate => 2,5-Diaminopyrimidine nucleoside triphosphate. Reaction R05046 (folE), as in step 2 of module M00126.
3) 2,5-Diaminopyrimidine nucleoside triphosphate => 2,5-Diamino-6-(5'-triphosphoryl-3',4'-trihydroxy-2'-oxopentyl)-amino-4-oxopyrimidine. Reaction R05048 (folE), as in step 3 of module M00126.
4) 2,5-Diamino-6-(5'-triphosphoryl-3',4'-trihydroxy-2'-oxopentyl)-amino-4-oxopyrimidine => 7,8-Dihydroneopterin 3'-triphosphate. Reaction R04639 (folE), as in step 4 of module M00126.
5) 7,8-Dihydroneopterin 3'-triphosphate => 6-Carboxy-5,6,7,8-tetrahydropterin. 7,8-Dihydroneopterin 3'-triphosphate + H2O <=> 6-Carboxy-5,6,7,8-tetrahydropterin + Acetaldehyde + Triphosphate (R09959, EC 4.1.2.50). Catalysed by 6-pyruvoyltetrahydropterin/6-carboxytetrahydropterin synthase: H4K34_01070, H4K34_05305, H4K34_10935.
6) 6-Carboxy-5,6,7,8-tetrahydropterin => 7-Carboxy-7-carbaguanine. 6-Carboxy-5,6,7,8-tetrahydropterin <=> 7-Carboxy-7-carbaguanine + Ammonia (R10002, EC 4.3.99.3). Catalysed by 7-carboxy-7-deazaguanine synthase: H4K34_15560.
7) 7-Carboxy-7-carbaguanine => 7-Cyano-7-carbaguanine. Reaction R09978. No gene is listed for this step.
8) 7-Cyano-7-carbaguanine => 7-Aminomethyl-7-carbaguanine. Reaction R07605. No gene is listed for this step.

Further reactions
* GTP => 2,5-Diamino-6-(5-phospho-D-ribosylamino)pyrimidin-4(3H)-one. GTP + 4 H2O <=> Formate + 2,5-Diamino-6-(5-phospho-D-ribosylamino)pyrimidin-4(3H)-one + 2 Orthophosphate (R00425, EC 3.5.4.25). Catalysed by 3,4-dihydroxy 2-butanone 4-phosphate synthase / GTP cyclohydrolase II: ribB (H4K34_00765).
* 7,8-Dihydroneopterin 3'-triphosphate => 6-Pyruvoyltetrahydropterin. 7,8-Dihydroneopterin 3'-triphosphate <=> 6-Pyruvoyltetrahydropterin + Triphosphate (R04286, EC 4.2.3.12). Catalysed by 6-pyruvoyltetrahydropterin/6-carboxytetrahydropterin synthase: H4K34_01070, H4K34_05305, H4K34_10935.
* 7,8-Dihydroneopterin => 7,8-Dihydroxanthopterin. 7,8-Dihydroneopterin + Oxygen <=> 7,8-Dihydroxanthopterin + Formate + Glycolaldehyde (R11037, EC 1.13.11.81). Catalysed by 7,8-dihydroneopterin aldolase/epimerase/oxygenase: folB.
* 7,8-Dihydroneopterin <=> 7,8-Dihydromonapterin (R11073, EC 5.1.99.8). Catalysed by 7,8-dihydroneopterin aldolase/epimerase/oxygenase: folB.
* Dihydrofolate <=> Folate. Dihydrofolate + NAD+ <=> Folate + NADH + H+ (R02235, EC 1.5.1.3). Catalysed by dihydrofolate reductase: H4K34_11805.
* Folate => Tetrahydrofolate. Tetrahydrofolate + 2 NAD+ <=> Folate + 2 NADH + 2 H+ (R00937, EC 1.5.1.3). Catalysed by dihydrofolate reductase: H4K34_11805.
* Tetrahydrofolate <=> THF-L-glutamate. ATP + Tetrahydrofolate + L-Glutamate <=> ADP + Orthophosphate + THF-L-glutamate (R00942, EC 6.3.2.17). Catalysed by dihydrofolate synthase / folylpolyglutamate synthase: H4K34_04450.
* Folate => Tetrahydrofolate. Tetrahydrofolate + 2 NADP+ <=> Folate + 2 NADPH + 2 H+ (R00940, EC 1.5.1.3). Catalysed by dihydrofolate reductase: H4K34_11805.
* Dihydrofolate <=> Folate. Dihydrofolate + NADP+ <=> Folate + NADPH + H+ (R02236, EC 1.5.1.3). Catalysed by dihydrofolate reductase: H4K34_11805.
* 7,8-Dihydrobiopterin => Tetrahydrobiopterin. Tetrahydrobiopterin + NADP+ <=> 7,8-Dihydrobiopterin + NADPH + H+ (R11765, EC 1.5.1.3). Catalysed by dihydrofolate reductase: H4K34_11805.
* Chorismate => 4-Amino-4-deoxychorismate. Chorismate + L-Glutamine <=> 4-Amino-4-deoxychorismate + L-Glutamate (R01716, EC 2.6.1.85). Catalysed by para-aminobenzoate synthetase component I: H4K34_05390.
* THF-polyglutamate <=> THF-polyglutamate. ATP + THF-polyglutamate(n) + L-Glutamate <=> ADP + Orthophosphate + THF-polyglutamate(n+1) (R04241, EC 6.3.2.17). Catalysed by dihydrofolate synthase / folylpolyglutamate synthase: H4K34_04450.

Modules complete in this genome
* Tetrahydrofolate biosynthesis, GTP => THF (M00126)
